# Seita.5G135900 targets

Organism: Setaria italica
Source: PlantRegMap
Method: promoter scan with the factor's binding motif, no further support

Genes with the motif in their promoter (715):
Seita.1G003800, Seita.1G006000, Seita.1G009500, Seita.1G011400, Seita.1G012200, Seita.1G012700, Seita.1G018600, Seita.1G020600, Seita.1G038600, Seita.1G043600, Seita.1G045700, Seita.1G057900, Seita.1G064200, Seita.1G071400, Seita.1G073800, Seita.1G076800, Seita.1G078400, Seita.1G078600, Seita.1G086500, Seita.1G103300, Seita.1G115700, Seita.1G118400, Seita.1G133400, Seita.1G142100, Seita.1G142900,
Seita.1G143500, Seita.1G143800, Seita.1G145900, Seita.1G152900, Seita.1G164100, Seita.1G166100, Seita.1G170500, Seita.1G175300, Seita.1G177100, Seita.1G188300, Seita.1G190300, Seita.1G202500, Seita.1G209600, Seita.1G209900, Seita.1G214900, Seita.1G220200, Seita.1G227300, Seita.1G228700, Seita.1G228900, Seita.1G233000, Seita.1G234400, Seita.1G246600, Seita.1G254600, Seita.1G260600, Seita.1G261000,
Seita.1G261100, Seita.1G264800, Seita.1G268100, Seita.1G272100, Seita.1G274000, Seita.1G281800, Seita.1G284600, Seita.1G305700, Seita.1G307000, Seita.1G332800, Seita.1G337800, Seita.1G341400, Seita.1G347000, Seita.1G361100, Seita.1G373400, Seita.1G376100, Seita.1G377000, Seita.2G006400, Seita.2G007300, Seita.2G013800, Seita.2G028000, Seita.2G032300, Seita.2G034400, Seita.2G038700, Seita.2G044900,
Seita.2G047600, Seita.2G051400, Seita.2G052700, Seita.2G052800, Seita.2G052900, Seita.2G053000, Seita.2G058000, Seita.2G062400, Seita.2G063600, Seita.2G068200, Seita.2G071000, Seita.2G071300, Seita.2G074100, Seita.2G074200, Seita.2G080900, Seita.2G081200, Seita.2G084900, Seita.2G085300, Seita.2G091300, Seita.2G096000, Seita.2G098200, Seita.2G102100, Seita.2G102500, Seita.2G108300, Seita.2G110400,
Seita.2G116900, Seita.2G129400, Seita.2G130000, Seita.2G138700, Seita.2G140200, Seita.2G150300, Seita.2G151400, Seita.2G151900, Seita.2G153500, Seita.2G158400, Seita.2G158500, Seita.2G162200, Seita.2G172200, Seita.2G182700, Seita.2G194400, Seita.2G200700, Seita.2G201800, Seita.2G203300, Seita.2G207500, Seita.2G225500, Seita.2G230500, Seita.2G242300, Seita.2G243900, Seita.2G252400, Seita.2G256700,
Seita.2G257800, Seita.2G265500, Seita.2G265900, Seita.2G272100, Seita.2G272600, Seita.2G277400, Seita.2G281500, Seita.2G283600, Seita.2G285000, Seita.2G290200, Seita.2G297400, Seita.2G298000, Seita.2G299300, Seita.2G301900, Seita.2G307400, Seita.2G308600, Seita.2G311200, Seita.2G312200, Seita.2G329700, Seita.2G332700, Seita.2G333200, Seita.2G338000, Seita.2G353800, Seita.2G363600, Seita.2G366000,
Seita.2G375000, Seita.2G379000, Seita.2G379100, Seita.2G388000, Seita.2G401900, Seita.2G406400, Seita.2G406500, Seita.2G415200, Seita.2G419800, Seita.2G434700, Seita.2G436600, Seita.3G008600, Seita.3G008700, Seita.3G011500, Seita.3G014500, Seita.3G015000, Seita.3G021900, Seita.3G023000, Seita.3G026000, Seita.3G027300, Seita.3G027400, Seita.3G028300, Seita.3G028400, Seita.3G033700, Seita.3G037400,
Seita.3G050900, Seita.3G054900, Seita.3G057200, Seita.3G060900, Seita.3G061500, Seita.3G074800, Seita.3G077600, Seita.3G080900, Seita.3G084600, Seita.3G087200, Seita.3G093300, Seita.3G096200, Seita.3G099200, Seita.3G099600, Seita.3G101900, Seita.3G103300, Seita.3G108200, Seita.3G108500, Seita.3G114400, Seita.3G120500, Seita.3G129700, Seita.3G132000, Seita.3G132300, Seita.3G142600, Seita.3G144200,
Seita.3G162700, Seita.3G166400, Seita.3G167200, Seita.3G167400, Seita.3G171200, Seita.3G174100, Seita.3G174600, Seita.3G177400, Seita.3G180300, Seita.3G181900, Seita.3G182200, Seita.3G184900, Seita.3G186600, Seita.3G187300, Seita.3G189100, Seita.3G198800, Seita.3G200500, Seita.3G205200, Seita.3G206100, Seita.3G209900, Seita.3G210100, Seita.3G210400, Seita.3G224100, Seita.3G225000, Seita.3G225200,
Seita.3G230300, Seita.3G231100, Seita.3G233700, Seita.3G237700, Seita.3G240100, Seita.3G242900, Seita.3G243300, Seita.3G248800, Seita.3G248900, Seita.3G251100, Seita.3G252500, Seita.3G254600, Seita.3G258800, Seita.3G261900, Seita.3G265700, Seita.3G267800, Seita.3G267900, Seita.3G278700, Seita.3G285600, Seita.3G289200, Seita.3G292500, Seita.3G293000, Seita.3G298800, Seita.3G304300, Seita.3G306200,
Seita.3G307400, Seita.3G319300, Seita.3G323300, Seita.3G332000, Seita.3G334600, Seita.3G335100, Seita.3G338800, Seita.3G344100, Seita.3G347000, Seita.3G358400, Seita.3G360000, Seita.3G362500, Seita.3G364800, Seita.3G374300, Seita.3G405200, Seita.3G407800, Seita.4G004500, Seita.4G013300, Seita.4G023000, Seita.4G024600, Seita.4G027000, Seita.4G036900, Seita.4G037800, Seita.4G044100, Seita.4G049900,
Seita.4G053400, Seita.4G055900, Seita.4G059800, Seita.4G075100, Seita.4G075200, Seita.4G084500, Seita.4G088800, Seita.4G092400, Seita.4G105300, Seita.4G109700, Seita.4G120600, Seita.4G120900, Seita.4G125800, Seita.4G127100, Seita.4G130300, Seita.4G131300, Seita.4G135500, Seita.4G144100, Seita.4G146400, Seita.4G147600, Seita.4G149600, Seita.4G154400, Seita.4G157400, Seita.4G159000, Seita.4G174800,
Seita.4G175500, Seita.4G175900, Seita.4G178300, Seita.4G178800, Seita.4G190700, Seita.4G200400, Seita.4G212900, Seita.4G213000, Seita.4G216900, Seita.4G226800, Seita.4G228100, Seita.4G235500, Seita.4G239300, Seita.4G244400, Seita.4G247200, Seita.4G247900, Seita.4G252400, Seita.4G257100, Seita.4G259000, Seita.4G259400, Seita.4G269300, Seita.4G276100, Seita.5G006300, Seita.5G012400, Seita.5G023600,
Seita.5G029500, Seita.5G038100, Seita.5G043100, Seita.5G049100, Seita.5G049500, Seita.5G052700, Seita.5G053400, Seita.5G055100, Seita.5G061100, Seita.5G069600, Seita.5G069800, Seita.5G073600, Seita.5G074700, Seita.5G081700, Seita.5G081800, Seita.5G084800, Seita.5G087600, Seita.5G089500, Seita.5G089600, Seita.5G099800, Seita.5G100300, Seita.5G102600, Seita.5G110200, Seita.5G112600, Seita.5G124500,
Seita.5G142300, Seita.5G149900, Seita.5G152400, Seita.5G159500, Seita.5G161300, Seita.5G163300, Seita.5G164700, Seita.5G165700, Seita.5G168900, Seita.5G172100, Seita.5G172900, Seita.5G177500, Seita.5G199900, Seita.5G204600, Seita.5G208400, Seita.5G208500, Seita.5G211800, Seita.5G220500, Seita.5G223800, Seita.5G237700, Seita.5G244100, Seita.5G252500, Seita.5G269900, Seita.5G274400, Seita.5G276900,
Seita.5G282700, Seita.5G283700, Seita.5G285200, Seita.5G289700, Seita.5G290000, Seita.5G293600, Seita.5G297200, Seita.5G301600, Seita.5G309900, Seita.5G345100, Seita.5G352300, Seita.5G368000, Seita.5G373800, Seita.5G387300, Seita.5G398500, Seita.5G399900, Seita.5G400300, Seita.5G403500, Seita.5G411600, Seita.5G415000, Seita.5G417600, Seita.5G423700, Seita.5G432300, Seita.5G438900, Seita.5G442800,
Seita.5G444400, Seita.5G445900, Seita.5G453300, Seita.5G461100, Seita.5G470700, Seita.5G470800, Seita.6G004600, Seita.6G006300, Seita.6G007900, Seita.6G017500, Seita.6G018400, Seita.6G018600, Seita.6G022800, Seita.6G026800, Seita.6G027100, Seita.6G029600, Seita.6G043300, Seita.6G044900, Seita.6G053000, Seita.6G056900, Seita.6G061200, Seita.6G067400, Seita.6G069600, Seita.6G072200, Seita.6G081100,
Seita.6G093200, Seita.6G095300, Seita.6G095900, Seita.6G096000, Seita.6G096100, Seita.6G096200, Seita.6G096300, Seita.6G105400, Seita.6G107300, Seita.6G108700, Seita.6G126100, Seita.6G131200, Seita.6G133900, Seita.6G134400, Seita.6G134700, Seita.6G134800, Seita.6G157100, Seita.6G157200, Seita.6G168100, Seita.6G182100, Seita.6G186900, Seita.6G187600, Seita.6G189200, Seita.6G197100, Seita.6G200600,
Seita.6G204700, Seita.6G209800, Seita.6G213300, Seita.6G231100, Seita.6G238000, Seita.6G252500, Seita.6G254000, Seita.7G006200, Seita.7G014900, Seita.7G017400, Seita.7G018300, Seita.7G019700, Seita.7G019800, Seita.7G033200, Seita.7G033500, Seita.7G033600, Seita.7G037700, Seita.7G042500, Seita.7G044300, Seita.7G044900, Seita.7G050700, Seita.7G053500, Seita.7G056300, Seita.7G058400, Seita.7G058800,
Seita.7G061200, Seita.7G067100, Seita.7G078000, Seita.7G078100, Seita.7G091900, Seita.7G092200, Seita.7G093900, Seita.7G097600, Seita.7G105800, Seita.7G107300, Seita.7G108400, Seita.7G113000, Seita.7G116400, Seita.7G122300, Seita.7G127400, Seita.7G130600, Seita.7G160700, Seita.7G161400, Seita.7G165600, Seita.7G165700, Seita.7G165800, Seita.7G174000, Seita.7G175200, Seita.7G175500, Seita.7G178100,
Seita.7G179400, Seita.7G179600, Seita.7G186200, Seita.7G188700, Seita.7G189400, Seita.7G193100, Seita.7G197500, Seita.7G219900, Seita.7G221200, Seita.7G226400, Seita.7G233400, Seita.7G238000, Seita.7G239400, Seita.7G241700, Seita.7G247600, Seita.7G253400, Seita.7G254400, Seita.7G260100, Seita.7G261900, Seita.7G263300, Seita.7G266500, Seita.7G267400, Seita.7G271200, Seita.7G275600, Seita.7G286900,
Seita.7G287200, Seita.7G295600, Seita.7G299900, Seita.7G300800, Seita.7G308200, Seita.7G311400, Seita.7G311900, Seita.7G320100, Seita.7G328300, Seita.7G333900, Seita.8G003300, Seita.8G009300, Seita.8G016500, Seita.8G027200, Seita.8G033400, Seita.8G037600, Seita.8G042700, Seita.8G046800, Seita.8G053500, Seita.8G056800, Seita.8G067100, Seita.8G076700, Seita.8G079500, Seita.8G079700, Seita.8G081500,
Seita.8G087000, Seita.8G087700, Seita.8G090000, Seita.8G095200, Seita.8G096800, Seita.8G098400, Seita.8G098500, Seita.8G098600, Seita.8G098700, Seita.8G101000, Seita.8G103700, Seita.8G104300, Seita.8G107300, Seita.8G110800, Seita.8G114100, Seita.8G120400, Seita.8G120800, Seita.8G126400, Seita.8G133100, Seita.8G136400, Seita.8G142100, Seita.8G142500, Seita.8G154100, Seita.8G162500, Seita.8G164000,
Seita.8G168300, Seita.8G169100, Seita.8G173100, Seita.8G176600, Seita.8G180100, Seita.8G189800, Seita.8G191700, Seita.8G199500, Seita.8G201200, Seita.8G201600, Seita.8G209400, Seita.8G210100, Seita.8G212700, Seita.8G218300, Seita.8G224800, Seita.8G226500, Seita.8G232800, Seita.8G236800, Seita.8G239100, Seita.8G242200, Seita.8G243800, Seita.8G249400, Seita.8G251600, Seita.8G253000, Seita.9G011200,
Seita.9G012400, Seita.9G013100, Seita.9G014000, Seita.9G015900, Seita.9G026000, Seita.9G032800, Seita.9G043100, Seita.9G044000, Seita.9G045800, Seita.9G049700, Seita.9G069400, Seita.9G073800, Seita.9G077200, Seita.9G088000, Seita.9G100300, Seita.9G102000, Seita.9G103900, Seita.9G106000, Seita.9G106600, Seita.9G110400, Seita.9G118800, Seita.9G142100, Seita.9G142700, Seita.9G143600, Seita.9G145300,
Seita.9G160100, Seita.9G166100, Seita.9G168800, Seita.9G169700, Seita.9G171800, Seita.9G184400, Seita.9G187600, Seita.9G188100, Seita.9G203200, Seita.9G214000, Seita.9G214200, Seita.9G221800, Seita.9G222000, Seita.9G232100, Seita.9G243700, Seita.9G257200, Seita.9G258900, Seita.9G261700, Seita.9G261800, Seita.9G262900, Seita.9G268500, Seita.9G270800, Seita.9G286500, Seita.9G288400, Seita.9G290900,
Seita.9G291600, Seita.9G291800, Seita.9G303800, Seita.9G304200, Seita.9G311700, Seita.9G313200, Seita.9G319000, Seita.9G323300, Seita.9G333800, Seita.9G342900, Seita.9G358700, Seita.9G359900, Seita.9G360100, Seita.9G370900, Seita.9G373800, Seita.9G374100, Seita.9G385900, Seita.9G386200, Seita.9G386600, Seita.9G387200, Seita.9G387500, Seita.9G389100, Seita.9G389800, Seita.9G393100, Seita.9G395900,
Seita.9G399600, Seita.9G402700, Seita.9G402800, Seita.9G404300, Seita.9G407700, Seita.9G413900, Seita.9G414100, Seita.9G415500, Seita.9G416600, Seita.9G419300, Seita.9G426900, Seita.9G428600, Seita.9G431100, Seita.9G436600, Seita.9G437700, Seita.9G438500, Seita.9G440100, Seita.9G444600, Seita.9G454400, Seita.9G455500, Seita.9G456700, Seita.9G459400, Seita.9G482200, Seita.9G492200, Seita.9G495600,
Seita.9G498300, Seita.9G498900, Seita.9G520200, Seita.9G521400, Seita.9G536500, Seita.9G543100, Seita.9G550600, Seita.9G563900, Seita.9G565200, Seita.J000700, Seita.J000900, Seita.J004400, Seita.J016600, Seita.J016800, Seita.J026600
